Organism: Jinshanibacter zhutongyuii CF-458, genome GCF_004295645.1 (Gammaproteobacteria); 5 of 9 orthologous groups of one pathway present.

- NadC, Nicotinate-nucleotide pyrophosphorylase (COG0157; EC 2.4.2.19): EKN56_RS07995 (WP_130591293.1, 282 aa)
- PncB, Nicotinate phosphoribosyltransferase (COG1488; EC 6.3.4.21): EKN56_RS04960 (WP_130590794.1, 402 aa)
- NadD, Nicotinate mononucleotide adenylyltransferase (COG1057; EC 2.7.7.18): EKN56_RS10945 (WP_130591812.1, 220 aa)
- NadE, NAD+ synthase (COG0171; EC 6.3.1.5): EKN56_RS17735 (WP_130593024.1, 539 aa)
- PncC, Nicotinamide mononucleotide deamidase (COG1546; EC 3.5.1.42): EKN56_RS12085 (WP_130592009.1, 162 aa)
Not found in this genome: NadB (COG0029), NadA (COG0379), NadR (COG1056), NadR3 (COG3172)

Pathway or system: NAD biosynthesis.
